Glycolysis in Mycoplasmopsis pulmonis NCTC10139

Genome GCF_900660575.1 (Mycoplasmota); 9 of 18 orthologous groups present.

- Pgi, Glucose-6-phosphate isomerase (COG0166; EC 5.3.1.9): EXC36_RS00520 (WP_010924935.1, 427 aa)
- PfkA, 6-phosphofructokinase, ATP- or PPi-dependent (COG0205; EC 2.7.1.11;EC 2.7.1.90): EXC36_RS02980 (WP_010925402.1, 326 aa)
- Fba, Fructose bisphosphate aldolase, class II (COG0191; EC 4.1.2.13): EXC36_RS00410 (WP_010924914.1, 286 aa), EXC36_RS01755 (WP_165152511.1, 280 aa)
- TpiA, Triosephosphate isomerase (COG0149; EC 5.3.1.1): EXC36_RS02235 (WP_010925259.1, 248 aa)
- GapA, Glyceraldehyde-3-phosphate dehydrogenase (COG0057; EC 1.2.1.12): EXC36_RS00220 (WP_083801822.1, 348 aa)
- Pgk, 3-phosphoglycerate kinase (COG0126; EC 2.7.2.3): EXC36_RS04080 (WP_129690085.1, 733 aa)
- GpmI, Phosphoglycerate mutase, BPG-independent (COG0696; EC 5.4.2.12): EXC36_RS02240 (WP_010925260.1, 505 aa)
- Eno, Enolase (COG0148; EC 4.2.1.11): EXC36_RS02565 (WP_010925319.1, 456 aa)
- PykF, Pyruvate kinase (COG0469; EC 2.7.1.40): EXC36_RS01085 (WP_129690071.1, 475 aa)
Not found in this genome: Glk (COG0837), Hxk (COG5026), OxdD (COG2140), RbsK (COG0524), Pfk2 (COG4809), Fba1 (COG3588), FbaB (COG1830), GpmA (COG0588), ApgM (COG3635)
